Organism: Lolium perenne
Source: MapMan bin assignment (PLAZA 5.0)

Polypeptide (7):
V3.Lp_chr1_0G14190, V3.Lp_chr2_0G14232, V3.Lp_chr2_0G14242, V3.Lp_chr4_0G16356, V3.Lp_chr4_0G5060, V3.Lp_chr5_0G12842, V3.Lp_chr7_0.1G12572

MapMan bin: Phytohormone action > signalling peptides > CRP (cysteine-rich-peptide) category > GASA/GAST-peptide activity
Identifier: 11.10.2.1
Parent bin: Phytohormone action > signalling peptides > CRP (cysteine-rich-peptide) category
Child terms with annotated genes: Phytohormone action > signalling peptides > CRP (cysteine-rich-peptide) category > GASA/GAST-peptide activity > GASA-precursor polypeptide (7)
